One subsystem of phaeogem Schizocladia ischiensis, a genome-scale metabolic model of Schizocladia ischiensis: 4 reactions and 12 genes.

- O-succinyl-L-homoserine + L-cysteine ⇌ L-cystathionine + succinate + H+ in the cytosol. 4-O-succinyl-L-homoserine:L-cysteine S-(3-amino-3-carboxypropyl)transferase, encoded by (S_ischiensis_contig50_14682_1) or (S_ischiensis_contig45_13240_1) or (S_ischiensis_contig4_11842_1) or (S_ischiensis_contig1_792_1).
- L-cystathionine + H2O → L-homocysteine + pyruvate + ammonium in the cytosol. Beta-cystathionase, encoded by (S_ischiensis_contig3_9198_1) or (S_ischiensis_contig50_14682_1) or (S_ischiensis_contig6_16634_1) or (S_ischiensis_contig60_16877_1) or (S_ischiensis_contig1_792_1) or (S_ischiensis_contig4_11894_1 and S_ischiensis_contig4_11893_1) or (S_ischiensis_contig2_5215_1).
- 5-methyltetrahydropteroyl tri-L-glutamate + L-homocysteine → tetrahydropteroyl tri-L-glutamate + L-methionine in the cytosol. 5-methyltetrahydropteroyltri-L-glutamate:L-homocysteine S-methyltransferase, encoded by (S_ischiensis_contig69_17908_1) or (S_ischiensis_contig4_11969_1).
- a 5-methyltetrahydrofolate + L-homocysteine → L-methionine + a tetrahydrofolate in the cytosol. 5-Methyltetrahydrofolate:L-homocysteine S-methyltransferase, encoded by S_ischiensis_contig69_17908_1.

Genes: S_ischiensis_contig3_9198_1, S_ischiensis_contig50_14682_1, S_ischiensis_contig6_16634_1, S_ischiensis_contig60_16877_1, S_ischiensis_contig1_792_1, S_ischiensis_contig4_11894_1, S_ischiensis_contig4_11893_1, S_ischiensis_contig2_5215_1, S_ischiensis_contig69_17908_1, S_ischiensis_contig4_11969_1, S_ischiensis_contig45_13240_1, S_ischiensis_contig4_11842_1

Subsystem: L-methionine biosynthesis I